A KEGG organism pathway
Organism: Methylobacterium tardum (Prokaryotes > Bacteria > Alphaproteobacteria > Methylobacterium)
The steps and any description are KEGG's general ones. This genome's genes are matched to them by orthology.

[Genes]
M6G65_00510: RNA pyrophosphohydrolase [K08311; EC 3.6.1.-]
M6G65_28110: Rne/Rng family ribonuclease [K08300; EC 3.1.26.12]
eno (M6G65_03925): phosphopyruvate hydratase [K01689; EC 4.2.1.11]
M6G65_22935: DEAD/DEAH box helicase [K11927; EC 5.6.2.7]
rnr (M6G65_21155): ribonuclease R [K12573; EC 3.1.13.1]
recQ (M6G65_10480): DNA helicase RecQ [K03654; EC 5.6.2.4]
rho (M6G65_25240): transcription termination factor Rho [K03628]
M6G65_10975: ribonuclease J [K12574; EC 3.1.-.-]
dnaK (M6G65_28470): molecular chaperone DnaK [K04043]
groL (M6G65_13645): chaperonin GroEL [K04077; EC 5.6.1.7]
groL (M6G65_15065): chaperonin GroEL [K04077; EC 5.6.1.7]
hfq (M6G65_09330): RNA chaperone Hfq [K03666]
M6G65_13845: RNA degradosome polyphosphate kinase [K00937; EC 2.7.4.1]
ppk2 (M6G65_21845): polyphosphate kinase 2 [K22468; EC 2.7.4.34]

Name of this pathway: RNA degradation - Methylobacterium tardum
KEGG pathway mtad03018
Class: Genetic Information Processing > Folding, sorting and degradation
